MapMan bin: Vesicle trafficking > post-Golgi trafficking > vesicle tethering > HOPS/CORVET tethering complexes > CORVET-specific component VPS8
Species: Malus domestica
Database: MapMan bin assignment (PLAZA 5.0)
Identifier: 22.3.4.9.8
Parent bin: Vesicle trafficking > post-Golgi trafficking > vesicle tethering > HOPS/CORVET tethering complexes

Genes assigned to this bin (1):
- MD07G1159400
